Organism: Bacillus aerolatus. Proteins placed by automatic annotation (unreviewed entries).

Sub-pathway: glutaryl-CoA from L-lysine
Step 6 of 6: dihydrolipoyllysine-residue succinyltransferase (EC 2.3.1.61). Genes: odhB (F9802_11800, A0A6I1FUK5)
  N(6)-[(R)-dihydrolipoyl]-L-lysyl-[protein] + succinyl-CoA = N(6)-[(R)-S(8)-succinyldihydrolipoyl]-L-lysyl-[protein] + CoA [RHEA:15213]

Pathway: L-lysine degradation via saccharopine pathway (amino-acid degradation) in Bacillus aerolatus.
